Organism: Shewanella psychrophila. Proteins placed by automatic annotation (unreviewed entries).

Sub-pathway: sulfite from sulfate
Step 1 of 3: sulfate adenylyltransferase (EC 2.7.7.4). Genes: cysN (Sps_03701, A0A1S6HTH6), cysD (Sps_03703, A0A1S6HTL2)
  sulfate + ATP + H(+) = adenosine 5'-phosphosulfate + diphosphate [RHEA:18133]
Step 2 of 3: adenylyl-sulfate kinase (EC 2.7.1.25). Genes: cysC (Sps_03699, A0A1S6HTD2)
  adenosine 5'-phosphosulfate + ATP = 3'-phosphoadenylyl sulfate + ADP + H(+) [RHEA:24152]
Step 3 of 3: phosphoadenylyl-sulfate reductase (thioredoxin) (EC 1.8.4.8). Genes: cysH (Sps_02798, A0A1S6HQZ4)
  [thioredoxin]-disulfide + sulfite + adenosine 3',5'-bisphosphate + 2 H(+) = [thioredoxin]-dithiol + 3'-phosphoadenylyl sulfate [RHEA:11724]

Sub-pathway: hydrogen sulfide from sulfite (NADPH route)
Step 1 of 1: assimilatory sulfite reductase (NADPH) (EC 1.8.1.2). Genes: Sps_02800 (A0A1S6HR15), cysI (Sps_02799, A0A1S6HR32)
  hydrogen sulfide + 3 NADP(+) + 3 H2O = sulfite + 3 NADPH + 4 H(+) [RHEA:13801]

Pathway: hydrogen sulfide biosynthesis (sulfur metabolism) in Shewanella psychrophila.
